Glycolysis/gluconeogenesis in Bacteroides faecis ERR1204043
Subsystem of AGORA2 Bacteroides faecis ERR1204043, a genome-scale metabolic model of Bacteroides faecis ERR1204043, version 2.01. It holds 24 reactions and 33 genes.

1. Acetyl Coenzyme A Synthetase (ACS), EC 6.2.1.1
   Acetate + ATP + CoA => Acetyl-CoA + AMP + Diphosphate  (cytosol)
   Rhea 23179; KEGG R00235; MetaNetX MNXR95413

2. pyruvate dehydrogenase (dihydrolipoamide) reversible (PDHbr), EC 2.3.1.12
   S-Acetyldihydrolipoamide + CoA <=> Acetyl-CoA + dihydrolipoamide  (cytosol)
   Genes: ERR1204043.contigs.RAST.CDS.4558
   MetaNetX MNXR55828

3. pyruvate dehydrogenase (dihydrolipoamide dehydrogenase) (PDHc), EC 1.8.1.4
   dihydrolipoamide + NAD+ => H+ + lipoamide + NADH  (cytosol)
   Genes: ERR1204043.contigs.RAST.CDS.2465 or ERR1204043.contigs.RAST.CDS.4560 or (ERR1204043.contigs.RAST.CDS.4629 or ERR1204043.contigs.RAST.CDS.2922)
   MetaNetX MNXR55548

4. alcohol dehydrogenase (ethanol) (ALCD2x), EC 1.1.1.1, 1.1.1.71
   Ethanol + NAD+ <=> Acetaldehyde + H+ + NADH  (cytosol)
   Genes: ERR1204043.contigs.RAST.CDS.2196 or ERR1204043.contigs.RAST.CDS.1194
   Rhea 25293; KEGG R00754; MetaNetX MNXR95725

5. Enolase (ENO), EC 4.2.1.11
   D-Glycerate 2-phosphate <=> H2O + Phosphoenolpyruvate  (cytosol)
   Genes: ERR1204043.contigs.RAST.CDS.1266
   Rhea 10167; KEGG R00658; MetaNetX MNXR97932

6. Pyruvate Kinase (PYK), EC 2.7.1.40
   ADP + H+ + Phosphoenolpyruvate => ATP + Pyruvate  (cytosol)
   Genes: ERR1204043.contigs.RAST.CDS.646
   Rhea 18160; KEGG R00200; MetaNetX MNXR103371

7. Pyruvate,phosphate dikinase. (PPDK), EC 2.7.9.1
   ATP + phosphate + Pyruvate => AMP + H+ + Phosphoenolpyruvate + Diphosphate  (cytosol)
   Genes: ERR1204043.contigs.RAST.CDS.1897
   MetaNetX MNXR4389

8. phosphoenolpyruvate synthase (PPS), EC 2.7.9.2
   ATP + H2O + Pyruvate => AMP + 2 H+ + Phosphoenolpyruvate + phosphate  (cytosol)
   Genes: ERR1204043.contigs.RAST.CDS.1478
   MetaNetX MNXR4414

9. aldose 1-epimerase (glucose), reversible (GALM1r), EC 5.1.3.3
   beta D-glucose <=> D-glucose  (cytosol)
   Genes: ERR1204043.contigs.RAST.CDS.1284 or ERR1204043.contigs.RAST.CDS.4512 or ERR1204043.contigs.RAST.CDS.4498 or ERR1204043.contigs.RAST.CDS.1288 or ERR1204043.contigs.RAST.CDS.640
   MetaNetX MNXR93728

10. Hexokinase (D-Glucose:ATP) (HEX1), EC 2.7.1.1, 2.7.1.2
   ATP + D-glucose => ADP + D-Glucose 6-phosphate + H+  (cytosol)
   Genes: (ERR1204043.contigs.RAST.CDS.926 or ERR1204043.contigs.RAST.CDS.1354) or ERR1204043.contigs.RAST.CDS.1331
   Rhea 17828; KEGG R00299; MetaNetX MNXR100612

11. alpha-D-Glucose 6-phosphate ketol-isomerase (G6PI), EC 5.3.1.9
   D-Glucose 6-phosphate <=> beta-D-glucose 6-phosphate  (cytosol)
   Genes: ERR1204043.contigs.RAST.CDS.1562
   MetaNetX MNXR69084

12. beta-D-Glucose 6-phosphate ketol-isomerase (G6PI3), EC 5.3.1.9
   beta-D-glucose 6-phosphate <=> D-Fructose 6-phosphate  (cytosol)
   Genes: ERR1204043.contigs.RAST.CDS.1562
   MetaNetX MNXR82946

13. Phosphofructokinase (PFK), EC 2.7.1.11
   ATP + D-Fructose 6-phosphate => ADP + D-Fructose 1,6-bisphosphate + H+  (cytosol)
   Genes: ERR1204043.contigs.RAST.CDS.5027 or ERR1204043.contigs.RAST.CDS.1018
   MetaNetX MNXR102507

14. Fructose-Bisphosphate Aldolase (FBA), EC 4.1.2.13
   D-Fructose 1,6-bisphosphate <=> Dihydroxyacetone phosphate + Glyceraldehyde 3-phosphate  (cytosol)
   Genes: ERR1204043.contigs.RAST.CDS.5088 or ERR1204043.contigs.RAST.CDS.5054
   Rhea 14732; KEGG R01068; MetaNetX MNXR99459

15. Triose-Phosphate Isomerase (TPI), EC 5.3.1.1
   Dihydroxyacetone phosphate <=> Glyceraldehyde 3-phosphate  (cytosol)
   Genes: ERR1204043.contigs.RAST.CDS.4866 or ERR1204043.contigs.RAST.CDS.4865
   KEGG R01015; MetaNetX MNXR104918

16. Glyceraldehyde-3-Phosphate Dehydrogenase (GAPD), EC 1.2.1.12, 1.2.1.59
   Glyceraldehyde 3-phosphate + NAD+ + phosphate <=> 3-Phospho-D-glyceroyl phosphate + H+ + NADH  (cytosol)
   Genes: ERR1204043.contigs.RAST.CDS.3294
   Rhea 10303; KEGG R01061; MetaNetX MNXR100040

17. Phosphoglycerate Kinase (PGK), EC 2.7.2.3
   3-Phospho-D-glycerate + ATP <=> 3-Phospho-D-glyceroyl phosphate + ADP  (cytosol)
   Genes: ERR1204043.contigs.RAST.CDS.5068
   Rhea 14804; KEGG R01512; MetaNetX MNXR102538

18. Fructose-Bisphosphatase (FBP), EC 3.1.3.11
   D-Fructose 1,6-bisphosphate + H2O => D-Fructose 6-phosphate + phosphate  (cytosol)
   Genes: ERR1204043.contigs.RAST.CDS.2329
   MetaNetX MNXR99465

19. Glucose-6-Phosphate Isomerase (PGI), EC 5.3.1.9
   D-Glucose 6-phosphate <=> D-Fructose 6-phosphate  (cytosol)
   Genes: ERR1204043.contigs.RAST.CDS.1562
   MetaNetX MNXR102535

20. phosphoglucomutase (PGMT2), EC 5.4.2.2
   beta D-Glucose 1-phosphate <=> beta-D-glucose 6-phosphate  (cytosol)
   Genes: ERR1204043.contigs.RAST.CDS.1565
   MetaNetX MNXR6562

21. Phosphoglucomutase (PGMT), EC 5.4.2.2, 5.4.2.5, 5.4.2.8
   D-Glucose 1-phosphate <=> D-Glucose 6-phosphate  (cytosol)
   Genes: ERR1204043.contigs.RAST.CDS.4649
   KEGG R08639; MetaNetX MNXR102548

22. ATPD-glucose 6-phosphotransferase (HEXb), EC 2.7.1.1
   ATP + beta D-glucose => ADP + beta-D-glucose 6-phosphate + H+  (cytosol)
   Genes: (ERR1204043.contigs.RAST.CDS.926 or ERR1204043.contigs.RAST.CDS.1354) or ERR1204043.contigs.RAST.CDS.1331
   MetaNetX MNXR5673

23. Phosphofructokinase (PFK_2), EC 2.7.1.11
   ATP + D-Tagatose 6-phosphate => ADP + H+ + D-Tagatose 1,6-biphosphate  (cytosol)
   Genes: ERR1204043.contigs.RAST.CDS.5027 or ERR1204043.contigs.RAST.CDS.1018
   MetaNetX MNXR4173

24. Phosphoglycerate Mutase (PGM), EC 5.4.2.1, 5.4.2.11, 5.4.2.12
   D-Glycerate 2-phosphate <=> 3-Phospho-D-glycerate  (cytosol)
   Genes: ERR1204043.contigs.RAST.CDS.5055 or ERR1204043.contigs.RAST.CDS.1814
   Rhea 15904; KEGG R01518; MetaNetX MNXR102547

Genes: ERR1204043.contigs.RAST.CDS.2196, ERR1204043.contigs.RAST.CDS.1194, ERR1204043.contigs.RAST.CDS.1266, ERR1204043.contigs.RAST.CDS.5088, ERR1204043.contigs.RAST.CDS.5054, ERR1204043.contigs.RAST.CDS.2329, ERR1204043.contigs.RAST.CDS.1562, ERR1204043.contigs.RAST.CDS.1284, ERR1204043.contigs.RAST.CDS.4512, ERR1204043.contigs.RAST.CDS.4498, ERR1204043.contigs.RAST.CDS.1288, ERR1204043.contigs.RAST.CDS.640, ERR1204043.contigs.RAST.CDS.3294, ERR1204043.contigs.RAST.CDS.926, ERR1204043.contigs.RAST.CDS.1354, ERR1204043.contigs.RAST.CDS.1331, ERR1204043.contigs.RAST.CDS.4558, ERR1204043.contigs.RAST.CDS.2465, ERR1204043.contigs.RAST.CDS.4560, ERR1204043.contigs.RAST.CDS.4629, ERR1204043.contigs.RAST.CDS.2922, ERR1204043.contigs.RAST.CDS.5027, ERR1204043.contigs.RAST.CDS.1018, ERR1204043.contigs.RAST.CDS.5068, ERR1204043.contigs.RAST.CDS.5055, ERR1204043.contigs.RAST.CDS.1814, ERR1204043.contigs.RAST.CDS.4649, ERR1204043.contigs.RAST.CDS.1565, ERR1204043.contigs.RAST.CDS.1897, ERR1204043.contigs.RAST.CDS.1478, ERR1204043.contigs.RAST.CDS.646, ERR1204043.contigs.RAST.CDS.4866, ERR1204043.contigs.RAST.CDS.4865